# Steroid biosynthesis - Sander lucioperca (pikeperch)
KEGG pathway sluc00100
Organism: Sander lucioperca (pikeperch) (Eukaryotes > Animals > Fishes > other Teleostei)
Genes are placed on KEGG's reference pathway by orthology. The organism may not use every step.
Class: Metabolism > Lipid metabolism

Cholesterol biosynthesis, FPP => cholesterol (module M00101, complete in this genome):
Step 1: trans,trans-Farnesyl diphosphate => Presqualene diphosphate. 2 trans,trans-Farnesyl diphosphate <=> Diphosphate + Presqualene diphosphate (R00702, EC 2.5.1.21). Catalysed by farnesyl-diphosphate farnesyltransferase: fdft1 (116066148).
Step 2: Presqualene diphosphate => Squalene. Presqualene diphosphate + NADPH + H+ <=> Diphosphate + Squalene + NADP+ (R02872, EC 2.5.1.21). Catalysed by farnesyl-diphosphate farnesyltransferase: fdft1.
Step 3: Squalene => (S)-2,3-Epoxysqualene. Squalene + Oxygen + [Reduced NADPH---hemoprotein reductase] <=> (S)-2,3-Epoxysqualene + [Oxidized NADPH---hemoprotein reductase] + H2O (R02874, EC 1.14.14.17). Catalysed by squalene monooxygenase: sqlea (116066669).
Step 4: (S)-2,3-Epoxysqualene <=> Lanosterol (R03199, EC 5.4.99.7). Catalysed by lanosterol synthase: 116053545.
Step 5: Lanosterol => 4,4-Dimethyl-5alpha-cholesta-8,14,24-trien-3beta-ol. Lanosterol + 3 [Reduced NADPH---hemoprotein reductase] + 3 Oxygen <=> 4,4-Dimethyl-5alpha-cholesta-8,14,24-trien-3beta-ol + Formate + 3 [Oxidized NADPH---hemoprotein reductase] + 4 H2O (R05640, EC 1.14.14.154). Catalysed by sterol 14alpha-demethylase: cyp51a1 (116047367).
Step 6: 4,4-Dimethyl-5alpha-cholesta-8,14,24-trien-3beta-ol => 14-Demethyllanosterol. 14-Demethyllanosterol + NADP+ <=> 4,4-Dimethyl-5alpha-cholesta-8,14,24-trien-3beta-ol + NADPH + H+ (R05639, EC 1.3.1.70). Catalysed by Delta14-sterol reductase: tm7sf2 (116058121); Delta14-sterol reductase (lamin-B receptor): lbr (116065556).
Step 7: 14-Demethyllanosterol => 4alpha-Methylzymosterol-4-carboxylate. 14-Demethyllanosterol + 6 Ferrocytochrome b5 + 3 Oxygen + 6 H+ <=> 4alpha-Methylzymosterol-4-carboxylate + 6 Ferricytochrome b5 + 4 H2O (R07509, EC 1.14.18.9). Catalysed by methylsterol monooxygenase: msmo1 (116034350).
Step 8: 4alpha-Methylzymosterol-4-carboxylate => 3-Keto-4-methylzymosterol. 4alpha-Methylzymosterol-4-carboxylate + NADP+ <=> 3-Keto-4-methylzymosterol + NADPH + H+ + CO2 (R07494, EC 1.1.1.170). Catalysed by sterol-4alpha-carboxylate 3-dehydrogenase (decarboxylating): nsdhl (116064271).
Step 9: 3-Keto-4-methylzymosterol => 4alpha-Methylzymosterol. 3-Keto-4-methylzymosterol + NADPH + H+ <=> 4alpha-Methylzymosterol + NADP+ (R07495, EC 1.1.1.270). Catalysed by 17beta-estradiol 17-dehydrogenase / 3beta-hydroxysteroid 3-dehydrogenase: 116045810, hsd17b7 (116063209).
Step 10: 4alpha-Methylzymosterol => 4alpha-Carboxy-5alpha-cholesta-8,24-dien-3beta-ol. 4alpha-Methylzymosterol + 6 Ferrocytochrome b5 + 3 Oxygen + 6 H+ <=> 4alpha-Carboxy-5alpha-cholesta-8,24-dien-3beta-ol + 6 Ferricytochrome b5 + 4 H2O (R12403, EC 1.14.18.9). Catalysed by methylsterol monooxygenase: msmo1.
Step 11: 4alpha-Carboxy-5alpha-cholesta-8,24-dien-3beta-ol => Zymosterone. 4alpha-Carboxy-5alpha-cholesta-8,24-dien-3beta-ol + NADP+ <=> Zymosterone + NADPH + H+ + CO2 (R12404, EC 1.1.1.170). Catalysed by sterol-4alpha-carboxylate 3-dehydrogenase (decarboxylating): nsdhl.
Step 12: Zymosterone => Zymosterol. Zymosterone + NADPH + H+ <=> Zymosterol + NADP+ (R12405, EC 1.1.1.270). Catalysed by 17beta-estradiol 17-dehydrogenase / 3beta-hydroxysteroid 3-dehydrogenase: 116045810, hsd17b7.
Step 13: Zymosterol <=> 5alpha-Cholest-8-en-3beta-ol. Zymosterol + NADPH + H+ <=> 5alpha-Cholest-8-en-3beta-ol + NADP+ (R07498, EC 1.3.1.72). Catalysed by Delta24-sterol reductase: dhcr24 (116058899).
Step 14: 5alpha-Cholest-8-en-3beta-ol => Lathosterol. Lathosterol <=> 5alpha-Cholest-8-en-3beta-ol (R03353, EC 5.3.3.5). Catalysed by cholestenol Delta-isomerase: 116058568.
Step 15: Lathosterol => 7-Dehydrocholesterol. Lathosterol + 2 Ferrocytochrome b5 + Oxygen + 2 H+ <=> 7-Dehydrocholesterol + 2 Ferricytochrome b5 + 2 H2O (R07215, EC 1.14.19.20). Catalysed by Delta7-sterol 5-desaturase: 116052992, sc5d (116056026).
Step 16: 7-Dehydrocholesterol => Cholesterol. Cholesterol + NAD+ <=> 7-Dehydrocholesterol + NADH + H+ (R01451, EC 1.3.1.21). Catalysed by 7-dehydrocholesterol reductase: dhcr7 (116043787). Alternatively: Cholesterol + NADP+ <=> 7-Dehydrocholesterol + NADPH + H+ (R01456, EC 1.3.1.21). Catalysed by 7-dehydrocholesterol reductase: dhcr7.

Cholecalciferol biosynthesis (module M00103, complete in this genome):
Step 1: 7-Dehydrocholesterol => Vitamin D3. 7-Dehydrocholesterol + hn <=> Vitamin D3 (R03311). Non-enzymatic.
Step 2: Vitamin D3 => Calcidiol. Calcidiol + [Oxidized NADPH---hemoprotein reductase] + H2O <=> Vitamin D3 + [Reduced NADPH---hemoprotein reductase] + Oxygen (R03611, EC 1.14.14.24). Catalysed by vitamin D 25-hydroxylase: cyp2r1 (116067667).
Step 3: Calcidiol => Calcitriol. Calcidiol + 2 Reduced adrenal ferredoxin + 2 H+ + Oxygen <=> Calcitriol + Oxidized adrenal ferredoxin + H2O (R03610, EC 1.14.15.18). Catalysed by calcidiol 1-monooxygenase (25-hydroxyvitamin D3 1alpha-hydroxylase): cyp27b1 (116066246).

Further reactions:
Obtusifoliol => 4alpha-Methyl-5alpha-ergosta-8,14,24(28)-trien-3beta-ol. Obtusifoliol + 3 [Reduced NADPH---hemoprotein reductase] + 3 Oxygen <=> 4alpha-Methyl-5alpha-ergosta-8,14,24(28)-trien-3beta-ol + Formate + 3 [Oxidized NADPH---hemoprotein reductase] + 4 H2O (R05731, EC 1.14.14.154). Catalysed by sterol 14alpha-demethylase: cyp51a1.
4alpha-Methyl-5alpha-ergosta-8,14,24(28)-trien-3beta-ol => 4alpha-Methylfecosterol. 4alpha-Methyl-5alpha-ergosta-8,14,24(28)-trien-3beta-ol + NADPH + H+ <=> 4alpha-Methylfecosterol + NADP+ (R07483, EC 1.3.1.70). Catalysed by Delta14-sterol reductase: tm7sf2.
4alpha-Methylfecosterol <=> 24-Methylenelophenol (R07484, EC 5.3.3.5). Catalysed by cholestenol Delta-isomerase: 116058568.
Delta7-Avenasterol => 5-Dehydroavenasterol. Delta7-Avenasterol + 2 Ferrocytochrome b5 + Oxygen + 2 H+ <=> 5-Dehydroavenasterol + 2 Ferricytochrome b5 + 2 H2O (R07486, EC 1.14.19.20). Catalysed by Delta7-sterol 5-desaturase: 116052992, sc5d.
5-Dehydroavenasterol <=> Isofucosterol (R07487, EC 1.3.1.21). Catalysed by 7-dehydrocholesterol reductase: dhcr7.
Isofucosterol => beta-Sitosterol. Isofucosterol + NADPH + H+ <=> beta-Sitosterol + NADP+ (R07488, EC 1.3.1.-). Catalysed by Delta24-sterol reductase: dhcr24.
Episterol => 5-Dehydroepisterol. Episterol + 2 Ferrocytochrome b5 + Oxygen + 2 H+ <=> 5-Dehydroepisterol + 2 Ferricytochrome b5 + 2 H2O (R07491, EC 1.14.19.20). Catalysed by Delta7-sterol 5-desaturase: 116052992, sc5d.
5-Dehydroepisterol <=> 24-Methylenecholesterol (R07492, EC 1.3.1.21). Catalysed by 7-dehydrocholesterol reductase: dhcr7.
24-Methylenecholesterol => Campesterol. 24-Methylenecholesterol + NADPH + H+ <=> Campesterol + NADP+ (R07493, EC 1.3.1.-). Catalysed by Delta24-sterol reductase: dhcr24.
Episterol => 5,7,24(28)-Ergostatrienol. Episterol + 2 Ferrocytochrome b5 + Oxygen + 2 H+ <=> 5,7,24(28)-Ergostatrienol + 2 Ferricytochrome b5 + 2 H2O (R07505). Catalysed by Delta7-sterol 5-desaturase: 116052992, sc5d.
24-Methylenecholesterol => 24-epi-Campesterol. 24-Methylenecholesterol + NADPH + H+ <=> 24-epi-Campesterol + NADP+ (R11096, EC 1.3.1.-). Catalysed by Delta24-sterol reductase: dhcr24.
Lanosterol <=> 24,25-Dihydrolanosterol. Lanosterol + NADPH + H+ <=> 24,25-Dihydrolanosterol + NADP+ (R03689, EC 1.3.1.72). Catalysed by Delta24-sterol reductase: dhcr24.
Lanosterol => 4,4-Dimethyl-5alpha-cholesta-8,14,24-trien-3beta-ol. Lanosterol + 6 Reduced ferredoxin + 6 H+ + 3 Oxygen <=> 4,4-Dimethyl-5alpha-cholesta-8,14,24-trien-3beta-ol + Formate + 6 Oxidized ferredoxin + 4 H2O (R12323, EC 1.14.15.36). Catalysed by sterol 14alpha-demethylase: cyp51a1.
14-Demethyllanosterol <=> 4,4-Dimethyl-5alpha-cholesta-8-en-3beta-ol. 14-Demethyllanosterol + NADPH + H+ <=> 4,4-Dimethyl-5alpha-cholesta-8-en-3beta-ol + NADP+ (R07499, EC 1.3.1.72). Catalysed by Delta24-sterol reductase: dhcr24.
Zymosterol <=> 5alpha-Cholesta-7,24-dien-3beta-ol (R04804, EC 5.3.3.5). Catalysed by cholestenol Delta-isomerase: 116058568.
7-Dehydrodesmosterol <=> 7-Dehydrocholesterol. 7-Dehydrodesmosterol + NADPH + H+ <=> 7-Dehydrocholesterol + NADP+ (R07507, EC 1.3.1.72). Catalysed by Delta24-sterol reductase: dhcr24.
Lathosterol <=> 5alpha-Cholesta-7,24-dien-3beta-ol. Lathosterol + NADP+ <=> 5alpha-Cholesta-7,24-dien-3beta-ol + NADPH + H+ (R05703, EC 1.3.1.72). Catalysed by Delta24-sterol reductase: dhcr24.
Cholesterol <=> Desmosterol. Cholesterol + NADP+ <=> Desmosterol + H+ + NADPH (R01457, EC 1.3.1.72). Catalysed by Delta24-sterol reductase: dhcr24.
Cholesterol <=> Cholesterol ester. Acyl-CoA + Cholesterol <=> CoA + Cholesterol ester (R01461, EC 2.3.1.26). Catalysed by sterol O-acyltransferase: soat2 (116051366), soat1 (116055456).
Cholesterol ester => Cholesterol. Cholesterol ester + H2O <=> Cholesterol + Fatty acid (R01462, EC 3.1.1.13). Catalysed by lysosomal acid lipase/cholesteryl ester hydrolase: lipf (116059264); bile salt-stimulated lipase: 116034756, cel.2 (116034758), 116034759, 116034760, 116051636.
Calcidiol => Secalciferol. Calcidiol + 2 Reduced adrenal ferredoxin + 2 H+ + Oxygen <=> Secalciferol + 2 Oxidized adrenal ferredoxin + H2O (R09516, EC 1.14.15.16). Catalysed by vitamin D3 24-hydroxylase: cyp24a1 (116051531).
Calcitriol => Calcitetrol. Calcitriol + 2 Reduced adrenal ferredoxin + 2 H+ + Oxygen <=> Calcitetrol + 2 Oxidized adrenal ferredoxin + H2O (R09515, EC 1.14.15.16). Catalysed by vitamin D3 24-hydroxylase: cyp24a1.

Modules complete in this genome:
Cholecalciferol biosynthesis (M00103)
Cholesterol biosynthesis, FPP => cholesterol (M00101)
